Pathway: Cadherin signaling - Aristolochia californica
KEGG pathway acak04519
Organism: Aristolochia californica (Eukaryotes > Plants > other Core angiosperms > Birthwort family)
Projected from a reference pathway through KEGG orthologs, so not all of it need apply to this organism.
Only part of this genome's gene assignments is listed here.

Interactions and regulation (reference wiring, genes placed by orthology):
  Key: -> activation, -| inhibition, => induced expression, =| repressed expression, --- binding, -+- dissociation, ..> indirect effect, -/- lost interaction, ... state change.
  the complex of 137953073 [NCKAP1] + 137962824 [CYFIP] -> 137951595 [ARPC4] group (137951595 [ARPC4], 137941193 [ARPC3], 137956351 [ARPC1A_B], 137952951 [ACTR2])
  137938738 [MAP2K1] -> 137942401 [ERK] (phosphorylation)
  the complex of 137953073 [NCKAP1] + 137962824 [CYFIP] -> 137951595 [ARPC4] group

Genes:
  137938738: mitogen-activated protein kinase kinase 1 [K04368; EC 2.7.12.2]
  137942401: mitogen-activated protein kinase 1/3 [K04371; EC 2.7.11.24]
  137935872: rac-like GTP-binding protein 3 isoform X1 [K04392]
  137949666: rac-like GTP-binding protein ARAC7 [K04392]
  137961133: rac-like GTP-binding protein RAC2 [K04392]
  137967157: rac-like GTP-binding protein RAC2 isoform X1 [K04392]
  137940046: histone acetyltransferase HAC1-like [K04498; EC 2.3.1.48]
  137962824: cytoplasmic FMR1 interacting protein [K05749]
  137953073: NCK-associated protein 1 [K05750]
  137951595: actin related protein 2/3 complex, subunit 4 [K05755]
  137941193: actin related protein 2/3 complex, subunit 3 [K05756]
  137956351: actin related protein 2/3 complex, subunit 1A/1B [K05757]
  137946372: presenilin enhancer 2 [K06170]
  137959775: nicastrin [K06171]
  137943063: serine/threonine-protein phosphatase PP1-like isoform X1 [K06269; EC 3.1.3.16]
  137944151: serine/threonine-protein phosphatase PP1 isozyme 3 [K06269; EC 3.1.3.16]
  137952951: actin-related protein 2 [K17260]
